MapMan bin: Polyamine metabolism > spermidine biosynthesis
Species: Trifolium pratense
Database: MapMan bin assignment (PLAZA 5.0)
Identifier: 8.2
Parent bin: Polyamine metabolism
Child terms with annotated genes: Polyamine metabolism > spermidine biosynthesis > S-adenosyl methionine decarboxylase (6); Polyamine metabolism > spermidine biosynthesis > spermidine synthase (1); Polyamine metabolism > spermidine biosynthesis > spermine synthase (2); Polyamine metabolism > spermidine biosynthesis > thermospermine synthase (3)

Polyamine metabolism > spermidine biosynthesis > S-adenosyl methionine decarboxylase (6):
- TPR.G24820
- TPR.G2654
- TPR.G2692
- TPR.G28127
- TPR.G3281
- TPR.G39

Polyamine metabolism > spermidine biosynthesis > spermidine synthase (1):
TPR.G13584

Polyamine metabolism > spermidine biosynthesis > spermine synthase (2):
- TPR.G17289
- TPR.G33335

Polyamine metabolism > spermidine biosynthesis > thermospermine synthase (3):
TPR.G3589, TPR.G37869, TPR.G38849
